Organism: Glycine max
Source: MapMan bin assignment (MapMan store resource 533)

Kinase (4):
- LOC100792482 (aspartokinase 1, chloroplastic)
- LOC100803204 (aspartokinase 1, chloroplastic)
- LOC100805860 (aspartokinase 2, chloroplastic)
- LOC547546 (precursor monofunctional aspartokinase)

Dehydrogenase (2):
- LOC100793061 (aspartate-semialdehyde dehydrogenase)
- LOC100814757 (aspartate-semialdehyde dehydrogenase)

Lysine (13):
LOC100807796, LOC100801405, LOC100819889, LOC100791677, DHPS1, LOC100786832, glyma.10g053600, LOC100784731, LOC100807997, LOC100807528, LOC100809499, LOC100788930, LOC100806626

Bifunctional homoserine dehydrogenase and kinase (4):
LOC100812202, glyma.07g116600, AK-HSDH, glyma.18g002900

Homoserine kinase (1):
- LOC100789754 (homoserine kinase-like)

Methionine (38):
- LOC100786470 (cystathionine beta-lyase, chloroplastic-like)
- LOC102668480 (methionine S-methyltransferase)
- glyma.04g006000
- LOC100807564 (methylthioribose kinase 1-like)
- LOC100811317 (5-methyltetrahydropteroyltriglutamate--homocysteine methyltransferase)
- MMT1 (methionine S-methyltransferase)
- LOC100818359 (methylthioribose kinase)
- glyma.15g178600
- LOC100802039 (putative cobalamin-independent methionine synthase)
- glyma.17g188000
- LOC100500632 (1,2-dihydroxy-3-keto-5-methylthiopentene dioxygenase 4)
- MMT2 (methionine S-methyltransferase)
- LOC100779419 (5'-methylthioadenosine/S-adenosylhomocysteine nucleosidase 1-like)
- LOC100779947 (5-methyltetrahydropteroyltriglutamate--homocysteine methyltransferase 1)
- LOC100811127 (homocysteine S-methyltransferase 3-like)
- LOC100800253 (5'-methylthioadenosine/S-adenosylhomocysteine nucleosidase)
- LOC100812492 (putative 1,2-dihydroxy-3-keto-5-methylthiopentene dioxygenase)
- LOC100776541 (5-methyltetrahydropteroyltriglutamate--homocysteine methyltransferase 1)
- CGS1 (cystathionine gamma-synthase 1, chloroplastic)
- LOC100790567 (selenocysteine methyltransferase)
- LOC100794485 (probable bifunctional methylthioribulose-1-phosphate dehydratase/enolase-phosphatase E1)
- LOC100796209 (probable bifunctional methylthioribulose-1-phosphate dehydratase/enolase-phosphatase E1)
- LOC100807833 (5-methyltetrahydropteroyltriglutamate--homocysteine methyltransferase)
- LOC100809191 (5'-methylthioadenosine nucleosidase)
- LOC547643 (methionine synthase)
- LOC121173119 (probable bifunctional methylthioribulose-1-phosphate dehydratase/enolase-phosphatase E1)
- LOC100817732 (probable bifunctional methylthioribulose-1-phosphate dehydratase/enolase-phosphatase E1)
- LOC100775388 (5-methyltetrahydropteroyltriglutamate--homocysteine methyltransferase)
- LOC100799311 (methylthioribose-1-phosphate isomerase-like)
- CGS2 (cystathionine-gamma-synthase)
- LOC100812354 (cystathionine beta-lyase, chloroplastic)
- glyma.07g116400
- LOC100812265 (homocysteine S-methyltransferase 1)
- glyma.03g156500
- glyma.20g148700
- LOC100500592 (1,2-dihydroxy-3-keto-5-methylthiopentene dioxygenase-like protein)
- glyma.01g244200
- LOC100306042 (putative 1,2-dihydroxy-3-keto-5-methylthiopentene dioxygenase)

Threonine (3):
LOC100805303, LOC100813292, LOC100788585

Isoleucine (27):
- LOC100785544 (reactive Intermediate Deaminase A, chloroplastic)
- LOC100782250 (acetolactate synthase 1, chloroplastic)
- LOC100777207 (methionine gamma-lyase)
- LOC100808736 (methionine gamma-lyase)
- LOC100812763 (ketol-acid reductoisomerase, chloroplastic-like)
- glyma.06g283200
- LOC100781016 (methionine gamma-lyase)
- LOC100778177 (putative branched-chain-amino-acid aminotransferase 7)
- glyma.08g063000
- LOC100500302 (reactive intermediate deaminase A-like)
- glyma.08g063200
- LOC100775369 (putative branched-chain-amino-acid aminotransferase 7)
- LOC100799921 (ketol-acid reductoisomerase, chloroplastic)
- LOC100792467 (reactive Intermediate Deaminase A, chloroplastic)
- LOC100527559 (RidA-like protein)
- LOC100783934 (acetolactate synthase 2, chloroplastic)
- LOC100806689 (putative dihydroxy-acid dehydratase, mitochondrial-like)
- LOC100798203 (acetolactate synthase 3, chloroplastic)
- LOC100783594 (branched-chain amino acid aminotransferase 2, chloroplastic)
- LOC100789879 (ketol-acid reductoisomerase, chloroplastic)
- LOC100778723 (putative branched-chain-amino-acid aminotransferase 7)
- LOC100818776 (branched-chain-amino-acid aminotransferase 2, chloroplastic)
- LOC100798328 (branched-chain-amino-acid aminotransferase 5, chloroplastic-like)
- LOC100779210 (acetolactate synthase small subunit 2, chloroplastic)
- LOC100782644 (branched-chain-amino-acid aminotransferase 2, chloroplastic-like)
- LOC100810297 (acetolactate synthase small subunit 2, chloroplastic)
- AHAS3 (acetohydroxy acid synthetase)

MapMan bin: Amino acid metabolism > aspartate group amino acid biosynthesis > aspartate-derived amino acids
Identifier: 4.2.2
Parent bin: Amino acid metabolism > aspartate group amino acid biosynthesis
Child terms with annotated genes: Amino acid metabolism > aspartate group amino acid biosynthesis > aspartate-derived amino acids > aspartate kinase (4); Amino acid metabolism > aspartate group amino acid biosynthesis > aspartate-derived amino acids > aspartate-semialdehyde dehydrogenase (2); Amino acid metabolism > aspartate group amino acid biosynthesis > aspartate-derived amino acids > lysine (13); Amino acid metabolism > aspartate group amino acid biosynthesis > aspartate-derived amino acids > bifunctional homoserine dehydrogenase and aspartate kinase (4); Amino acid metabolism > aspartate group amino acid biosynthesis > aspartate-derived amino acids > homoserine kinase (1); Amino acid metabolism > aspartate group amino acid biosynthesis > aspartate-derived amino acids > methionine (38); Amino acid metabolism > aspartate group amino acid biosynthesis > aspartate-derived amino acids > threonine (3); Amino acid metabolism > aspartate group amino acid biosynthesis > aspartate-derived amino acids > isoleucine (27)
